LOC105174941 targets
Sesamum indicum, PlantRegMap

Method: promoter motif matches that lie in conserved elements or pass the FunTFBS conservation filter

Targets with a functional binding site (FunTFBS) (2):
LOC105161860 LOC105178632

Targets with a motif in a conserved element (19):
LOC105176622, LOC105170404, LOC105155693, LOC105168489, LOC105172339, LOC105162157, LOC105155578, LOC105164227, LOC105155633, LOC105167475, LOC105165940, LOC105157439, LOC105167850, LOC105165052, LOC105157925, LOC105176313, LOC105174446, LOC105162156, LOC105173824
